Pathway: Citrate cycle (TCA cycle) - Helicobacter hepaticus
KEGG pathway hhe00020
Organism: Helicobacter hepaticus (Prokaryotes > Bacteria > Campylobacterota > Helicobacter)
Genes are placed on KEGG's reference pathway by orthology. The organism may not use every step.
Class: Metabolism > Carbohydrate metabolism

The citrate cycle (TCA cycle, Krebs cycle) is an important aerobic pathway for the final steps of the oxidation of carbohydrates and fatty acids. The cycle starts with acetyl-CoA, the activated form of acetate, derived from glycolysis and pyruvate oxidation for carbohydrates and from beta oxidation of fatty acids. The two-carbon acetyl group in acetyl-CoA is transferred to the four-carbon compound of oxaloacetate to form the six-carbon compound of citrate. In a series of reactions two carbons in citrate are oxidized to CO2 and the reaction pathway supplies NADH for use in the oxidative phosphorylation and other metabolic processes. The pathway also supplies important precursor metabolites including 2-oxoglutarate. At the end of the cycle the remaining four-carbon part is transformed back to oxaloacetate. According to the genome sequence data, many organisms seem to lack genes for the full cycle, but contain genes for specific segments.

## Citrate cycle, first carbon oxidation, oxaloacetate => 2-oxoglutarate (module M00010, complete in this genome)
(1) Oxaloacetate + Acetyl-CoA <=> Citrate. Citrate + CoA <=> Acetyl-CoA + H2O + Oxaloacetate (R00351, EC 2.3.3.1). Catalysed by citrate synthase: gltA (HH_1493).
(2) Citrate <=> Isocitrate. Citrate <=> cis-Aconitate + H2O (R01325, EC 4.2.1.3). Catalysed by aconitate hydratase 2 / 2-methylisocitrate dehydratase: acnB (HH_1737). Then: Isocitrate <=> cis-Aconitate + H2O (R01900, EC 4.2.1.3). Catalysed by aconitate hydratase 2 / 2-methylisocitrate dehydratase: acnB. Alternatively: Citrate <=> Isocitrate (R01324, EC 4.2.1.3). Catalysed by aconitate hydratase 2 / 2-methylisocitrate dehydratase: acnB.
(3) Isocitrate => 2-Oxoglutarate. Isocitrate + NADP+ <=> Oxalosuccinate + NADPH + H+ (R01899, EC 1.1.1.42). Catalysed by isocitrate dehydrogenase: HH_1196. Then: Oxalosuccinate <=> 2-Oxoglutarate + CO2 (R00268, EC 1.1.1.42). Catalysed by isocitrate dehydrogenase: HH_1196. Alternatively: Isocitrate + NADP+ <=> 2-Oxoglutarate + CO2 + NADPH + H+ (R00267, EC 1.1.1.42). Catalysed by isocitrate dehydrogenase: HH_1196.

## Citrate cycle (TCA cycle, Krebs cycle) (module M00009, partly present)
(1) Acetyl-CoA + Oxaloacetate <=> Citrate. Reaction R00351 (gltA), as in step 1 of module M00010.
(2) Citrate <=> Isocitrate. Reaction R01325 (acnB), as in step 2 of module M00010. Then: Reaction R01900 (acnB), as in step 2 of module M00010. Alternatively: Reaction R01324 (acnB), as in step 2 of module M00010.
(3) Isocitrate => 2-Oxoglutarate. Reaction R01899 (HH_1196), as in step 3 of module M00010. Then: Reaction R00268 (HH_1196), as in step 3 of module M00010. Alternatively: Reaction R00267 (HH_1196), as in step 3 of module M00010.
(4) 2-Oxoglutarate + Enzyme N6-(lipoyl)lysine => [Dihydrolipoyllysine-residue succinyltransferase] S-succinyldihydrolipoyllysine. Reaction R00621 then R03316 or R01700. No gene is listed for this step.
(5) [Dihydrolipoyllysine-residue succinyltransferase] S-succinyldihydrolipoyllysine <=> Succinyl-CoA + Enzyme N6-(dihydrolipoyl)lysine. Reaction R02570. No gene is listed for this step.
(6) Enzyme N6-(dihydrolipoyl)lysine <=> Enzyme N6-(lipoyl)lysine. Reaction R07618. No gene is listed for this step.
* Alternative to steps 4-5: 2-Oxoglutarate <=> Succinyl-CoA. 2 Reduced ferredoxin + Succinyl-CoA + CO2 + 2 H+ <=> 2 Oxidized ferredoxin + 2-Oxoglutarate + CoA (R01197, EC 1.2.7.11, 1.2.7.3). Catalysed by 2-oxoglutarate/2-oxoacid ferredoxin oxidoreductase subunit alpha: oorA (HH_1569); 2-oxoglutarate/2-oxoacid ferredoxin oxidoreductase subunit beta: oorB (HH_1568); 2-oxoglutarate ferredoxin oxidoreductase subunit delta: oorD (HH_1570); 2-oxoglutarate ferredoxin oxidoreductase subunit gamma: oorC (HH_1567).
(7) Succinyl-CoA <=> Succinate. Reaction R00405 or R00432 or R00727 or R10343. No gene is listed for this step.
(8) Succinate <=> Fumarate. Quinone + Succinate <=> Hydroquinone + Fumarate (R02164, EC 1.3.5.1). Catalysed by succinate dehydrogenase flavoprotein subunit: frdA (HH_0686); succinate dehydrogenase cytochrome b subunit: HH_1813; succinate dehydrogenase iron-sulfur subunit: frdB (HH_0687); succinate dehydrogenase subunit C: frdC (HH_0685).
(9) Fumarate <=> (S)-Malate. (S)-Malate <=> Fumarate + H2O (R01082, EC 4.2.1.2). Catalysed by fumarate hydratase subunit alpha: ttdA (HH_1792); fumarate hydratase subunit beta: ttdB (HH_1793).
(10) (S)-Malate => Oxaloacetate. (S)-Malate + NAD+ <=> Oxaloacetate + NADH + H+ (R00342, EC 1.1.1.37). Catalysed by malate dehydrogenase: mdh (HH_1571). Alternatively: (S)-Malate + Quinone <=> Oxaloacetate + Hydroquinone (R00361, EC 1.1.5.4). Catalysed by malate dehydrogenase (quinone): HH_1720.

## Further reactions
* Pyruvate <=> Acetyl-CoA. 2 Reduced ferredoxin + Acetyl-CoA + CO2 + 2 H+ <=> 2 Oxidized ferredoxin + Pyruvate + CoA (R01196, EC 1.2.7.1, 1.2.7.11). Catalysed by pyruvate ferredoxin oxidoreductase alpha subunit: porA (HH_0547); pyruvate ferredoxin oxidoreductase beta subunit: porB (HH_0546); pyruvate ferredoxin oxidoreductase delta subunit: porD (HH_0548); pyruvate ferredoxin oxidoreductase gamma subunit: porG (HH_0549); 2-oxoglutarate/2-oxoacid ferredoxin oxidoreductase subunit alpha: oorA; 2-oxoglutarate/2-oxoacid ferredoxin oxidoreductase subunit beta: oorB.
* Pyruvate => Oxaloacetate. ATP + Pyruvate + HCO3- <=> ADP + Orthophosphate + Oxaloacetate (R00344, EC 6.4.1.1). Catalysed by pyruvate carboxylase subunit A: HH_1849; pyruvate carboxylase subunit B: pycB (HH_1686).

## Compounds on the reference map, across all species
Pyruvate; Acetyl-CoA; 2-Oxoglutarate; Oxaloacetate; Succinate; Thiamin diphosphate; Phosphoenolpyruvate; Succinyl-CoA; Fumarate; (S)-Malate; Citrate; Isocitrate; cis-Aconitate; 2-(alpha-Hydroxyethyl)thiamine diphosphate; Oxalosuccinate; 3-Carboxy-1-hydroxypropyl-ThPP; Enzyme N6-(lipoyl)lysine; Enzyme N6-(dihydrolipoyl)lysine; [Dihydrolipoyllysine-residue succinyltransferase] S-succinyldihydrolipoyllysine; [Dihydrolipoyllysine-residue acetyltransferase] S-acetyldihydrolipoyllysine

## Modules complete in this genome
* Citrate cycle, first carbon oxidation, oxaloacetate => 2-oxoglutarate (M00010)
* Pyruvate oxidation, pyruvate => acetyl-CoA (M00307)

## Related pathways
* Glycolysis / Gluconeogenesis; Fatty acid biosynthesis; Oxidative phosphorylation; Arginine biosynthesis; Alanine, aspartate and glutamate metabolism; Valine, leucine and isoleucine degradation; Tyrosine metabolism; D-Amino acid metabolism; Glyoxylate and dicarboxylate metabolism
